Methane metabolism - Slackia heliotrinireducens
KEGG pathway shi00680
Organism: Slackia heliotrinireducens (Prokaryotes > Bacteria > Actinomycetota > Slackia)
The steps and any description are KEGG's general ones. This genome's genes are matched to them by orthology.
Class: Metabolism > Energy metabolism

Methane is metabolized principally by methanotrophs and methanogens in the global carbon cycle. Methanotrophs consume methane as the only source of carbon, while methanogens produce methane as a metabolic byproduct. Methylotrophs, which are microorganisms that can obtain energy for growth by oxidizing one-carbon compounds, such as methanol and methane, are situated between methanotrophs and methanogens. Methanogens can obtain energy for growth by converting a limited number of substrates to methane under anaerobic conditions. Three types of methanogenic pathways are known: CO2 to methane, methanol to methane, and acetate to methane. Methanogens use 2-mercaptoethanesulfonate (CoM; coenzyme M) as the terminal methyl carrier in methanogenesis and have four enzymes for CoM biosynthesis. Coenzyme B-Coenzyme M heterodisulfide reductase (Hdr), requiring for the final reaction steps of methanogenic pathway, is divided into two types: cytoplasmic HdrABC in most methanogens and membrane-bound HdrED in Methanosarcina species. In methanotrophs and methyltrophs methane is oxidized to form formaldehyde, which is at the diverging point for further oxidation to CO2 for energy source and assimilation for biosynthesis. There are three pathways that convert formaldehyde to C2 or C3 compounds: serine pathway, ribulose monophosphate pathway, and xylulose monophosphate pathway. The first two pathways are found in prokaryotes and the third is found in yeast. As a special case of methylotrophs, various amines can be used as carbon sources in trimethylamine metabolism.

Serine biosynthesis, glycerate-3P => serine (module M00020, complete in this genome)
1) 3-Phospho-D-glycerate => 3-Phosphonooxypyruvate. 3-Phospho-D-glycerate + NAD+ <=> 3-Phosphonooxypyruvate + NADH + H+ (R01513, EC 1.1.1.95). Catalysed by D-3-phosphoglycerate dehydrogenase / 2-oxoglutarate reductase: Shel_28220.
2) 3-Phosphonooxypyruvate => O-Phospho-L-serine. O-Phospho-L-serine + 2-Oxoglutarate <=> 3-Phosphonooxypyruvate + L-Glutamate (R04173, EC 2.6.1.52). Catalysed by phosphoserine aminotransferase: Shel_28230.
3) O-Phospho-L-serine => L-Serine. O-Phospho-L-serine + H2O <=> L-Serine + Orthophosphate (R00582, EC 3.1.3.3). Catalysed by phosphoserine / homoserine phosphotransferase: Shel_24420.

Methanogenesis, methylamine/dimethylamine/trimethylamine => methane (module M00563, partly present)
1) Methylamine => 2-(Methylthio)ethanesulfonate. Reaction R09998. No gene is listed for this step.
2) New starting compound: Dimethylamine => 2-(Methylthio)ethanesulfonate. Dimethylamine + Coenzyme M <=> 2-(Methylthio)ethanesulfonate + Methylamine (R09999, EC 2.1.1.247, 2.1.1.249). Catalysed by dimethylamine corrinoid protein: Shel_19540, Shel_25850.
3) New starting compound: Trimethylamine => 2-(Methylthio)ethanesulfonate. Reaction R09124. No gene is listed for this step.
4) 2-(Methylthio)ethanesulfonate + Coenzyme B => Methane + Coenzyme M 7-mercaptoheptanoylthreonine-phosphate heterodisulfide. Reaction R04541. No gene is listed for this step.
5) Coenzyme M 7-mercaptoheptanoylthreonine-phosphate heterodisulfide => Coenzyme B. Coenzyme B + Coenzyme M + 2 Oxidized ferredoxin <=> Coenzyme M 7-mercaptoheptanoylthreonine-phosphate heterodisulfide + 2 Reduced ferredoxin + 2 H+ (R11931, EC 1.8.7.3). Catalysed by heterodisulfide reductase subunit A2: Shel_17770; heterodisulfide reductase subunit B2: Shel_17760; heterodisulfide reductase subunit C2: Shel_17750. Alternatively: Coenzyme B + Coenzyme M + 2 Coenzyme F420 + 2 Reduced ferredoxin + 2 H+ <=> Coenzyme M 7-mercaptoheptanoylthreonine-phosphate heterodisulfide + 2 Reduced coenzyme F420 + 2 Oxidized ferredoxin (R11928, EC 1.8.98.4). Catalysed by heterodisulfide reductase subunit A2: Shel_17770; heterodisulfide reductase subunit B2: Shel_17760; heterodisulfide reductase subunit C2: Shel_17750. Alternatively: Coenzyme B + Coenzyme M + 2 Reduced ferredoxin + 2 H+ <=> Coenzyme M 7-mercaptoheptanoylthreonine-phosphate heterodisulfide + 2 Oxidized ferredoxin + 2 Hydrogen (R11943, EC 1.8.98.5). Catalysed by heterodisulfide reductase subunit A2: Shel_17770; heterodisulfide reductase subunit B2: Shel_17760; heterodisulfide reductase subunit C2: Shel_17750; F420-non-reducing hydrogenase iron-sulfur subunit: Shel_17780. Alternatively: Coenzyme B + Coenzyme M + 2 Reduced ferredoxin + 2 CO2 + 2 H+ <=> Coenzyme M 7-mercaptoheptanoylthreonine-phosphate heterodisulfide + 2 Oxidized ferredoxin + 2 Formate (R11944, EC 1.8.98.6). Catalysed by heterodisulfide reductase subunit A2: Shel_17770; heterodisulfide reductase subunit B2: Shel_17760; heterodisulfide reductase subunit C2: Shel_17750; F420-non-reducing hydrogenase iron-sulfur subunit: Shel_17780.

Further reactions
- Glycine => L-Serine. 5,10-Methylenetetrahydrofolate + Glycine + H2O <=> Tetrahydrofolate + L-Serine (R00945, EC 2.1.2.1). Catalysed by glycine hydroxymethyltransferase: Shel_21550.
- 2-Phospho-D-glycerate <=> Phosphoenolpyruvate. 2-Phospho-D-glycerate <=> Phosphoenolpyruvate + H2O (R00658, EC 4.2.1.11). Catalysed by enolase 1/2/3: Shel_19670.
- Acetate <=> Acetyl phosphate. ATP + Acetate <=> ADP + Acetyl phosphate (R00315, EC 2.7.2.1). Catalysed by acetate kinase: Shel_12210, Shel_25160.
- Acetyl phosphate <=> Acetyl-CoA. Acetyl-CoA + Orthophosphate <=> CoA + Acetyl phosphate (R00230, EC 2.3.1.8). Catalysed by phosphate acetyltransferase: Shel_11220, Shel_12240.
- Acetate <=> Acetyl-CoA. ATP + Acetate + CoA <=> AMP + Diphosphate + Acetyl-CoA (R00235, EC 6.2.1.1). Catalysed by acetyl-CoA synthetase: Shel_01140, Shel_17330, Shel_17560.
- Glycerone phosphate <=> D-Fructose 1,6-bisphosphate. D-Fructose 1,6-bisphosphate <=> Glycerone phosphate + D-Glyceraldehyde 3-phosphate (R01068, EC 4.1.2.13). Catalysed by fructose-bisphosphate aldolase / 6-deoxy-5-ketofructose 1-phosphate synthase: Shel_19790.
- D-Fructose 1,6-bisphosphate => D-Fructose 6-phosphate. D-Fructose 1,6-bisphosphate + H2O <=> D-Fructose 6-phosphate + Orthophosphate (R00762, EC 3.1.3.11). Catalysed by fructose-1,6-bisphosphatase III: Shel_17320.
- L-Serine => 5,10-Methylenetetrahydromethanopterin. L-Serine + 5,6,7,8-Tetrahydromethanopterin <=> 5,10-Methylenetetrahydromethanopterin + Glycine + H2O (R09099, EC 2.1.2.1). Catalysed by glycine hydroxymethyltransferase: Shel_21550.
- 2-Phospho-D-glycerate <=> 3-Phospho-D-glycerate (R01518, EC 5.4.2.11). Catalysed by 2,3-bisphosphoglycerate-dependent phosphoglycerate mutase: Shel_06510.
- Formate => CO2. Formate + NAD+ <=> H+ + CO2 + NADH (R00519, EC 1.17.1.9). Catalysed by formate dehydrogenase major subunit: Shel_21840, Shel_21850; formate dehydrogenase iron-sulfur subunit: Shel_21830; formate dehydrogenase subunit gamma: Shel_21820.

Modules complete in this genome
- Serine biosynthesis, glycerate-3P => serine (M00020)
